Organism: Rattus norvegicus (translated from human by orthology)
Evidence: text mining, prediction, high-throughput screens or automatic expansion of pathway diagrams; not curated as such by hand

Text-mined or predicted regulation:
Nfatc1 induces transcription of [this gene product] [GEREDB; PMID 19576893]
Transcription factors without a cited paper, each regulates transcription of [this gene product]: A0A8I5ZMQ8, Esr1, Ets1, Fos, Foxa1, Hnf4a, Mitf [PAZAR, DoRothEA confidence D]; A6HRJ3, A6HTZ6, A6I0N3, A6IHA5, A6IQQ6, A6JL60, A6JL80, Foxp2, Hbp1, Hnf4g, Irf2, Kdm5b, Klf1, Maz, Mbd2, Mbd3, Mnt, Mynn, Neurod1, Nr1h2, Nrf1, Rara, Smad3, Snai2, Sox9, Sp1, Sp4, Tbp, Tcf3, Tfap2a, Zeb1 [ReMap, DoRothEA confidence D]; E2f6 [JASPAR, ReMap, DoRothEA confidence C]; Egr1, Zfp263 [PAZAR, ReMap, DoRothEA confidence B]; Klf5, Maf, Thap1, Zbtb7a, Zkscan1 [HOCOMOCO, ReMap, DoRothEA confidence C]; Tfap2c [JASPAR, PAZAR, DoRothEA confidence C]; Usf2 [ARACNe-GTEx, ReMap, DoRothEA confidence C]

Target: Ltbp3
Identifier: A0A8I6AVC5